Organism: Legionella rubrilucens. Proteins placed by automatic annotation (unreviewed entries).

Member: aconitate hydratase (EC 4.2.1.3); 2-methylcitrate dehydratase (EC 4.2.1.79). Genes: Lrub_0057 (A0A0W0Y662)
  citrate = D-threo-isocitrate [RHEA:10336]
  (2S,3S)-2-methylcitrate = 2-methyl-cis-aconitate + H2O [RHEA:17725]
Member: methylisocitrate lyase (EC 4.1.3.30). Genes: prpB (Lrub_0059, A0A0W0Y644)
  (2S,3R)-3-hydroxybutane-1,2,3-tricarboxylate = pyruvate + succinate [RHEA:16809]

Pathway: propanoate degradation (organic acid metabolism) in Legionella rubrilucens.
